Peptidoglycan biosynthesis in Ramlibacter agri

Class: Cell wall biogenesis. Proteins placed by automatic annotation (unreviewed entries).

Member: D-alanine--D-alanine ligase (EC 6.3.2.4). Genes: ddl (HHL11_29570, A0A848HAX3)
  2 D-alanine + ATP = D-alanyl-D-alanine + ADP + phosphate + H(+) [RHEA:11224]
Member: UDP-N-acetylmuramate dehydrogenase (EC 1.3.1.98). Genes: murB (HHL11_13225, A0A848H606)
  UDP-N-acetyl-alpha-D-muramate + NADP(+) = UDP-N-acetyl-3-O-(1-carboxyvinyl)-alpha-D-glucosamine + NADPH + H(+) [RHEA:12248]
Member: glutamate racemase (EC 5.1.1.3). Genes: murI (HHL11_15600, A0A848HC95)
  L-glutamate = D-glutamate [RHEA:12813]
Member: UDP-N-acetylmuramoyl-L-alanine--D-glutamate ligase (EC 6.3.2.9). Genes: murD (HHL11_29550, A0A848HF13)
  UDP-N-acetyl-alpha-D-muramoyl-L-alanine + D-glutamate + ATP = UDP-N-acetyl-alpha-D-muramoyl-L-alanyl-D-glutamate + ADP + phosphate + H(+) [RHEA:16429]
Member: UDP-N-acetylglucosamine 1-carboxyvinyltransferase (EC 2.5.1.7). Genes: murA (HHL11_28400, A0A848HB42)
  phosphoenolpyruvate + UDP-N-acetyl-alpha-D-glucosamine = UDP-N-acetyl-3-O-(1-carboxyvinyl)-alpha-D-glucosamine + phosphate [RHEA:18681]
Member: UDP-N-acetylmuramate--L-alanine ligase (EC 6.3.2.8). Genes: murC (HHL11_29565, A0A848HBS2)
  UDP-N-acetyl-alpha-D-muramate + L-alanine + ATP = UDP-N-acetyl-alpha-D-muramoyl-L-alanine + ADP + phosphate + H(+) [RHEA:23372]
Member: UDP-N-acetylmuramoyl-L-alanyl-D-glutamate--2,6-diaminopimelate ligase (EC 6.3.2.13). Genes: murE (HHL11_29535, A0A848HJK9)
  UDP-N-acetyl-alpha-D-muramoyl-L-alanyl-D-glutamate + meso-2,6-diaminopimelate + ATP = UDP-N-acetyl-alpha-D-muramoyl-L-alanyl-gamma-D-glutamyl-meso-2,6-diaminopimelate + ADP + phosphate + H(+) [RHEA:23676]
Member: peptidoglycan glycosyltransferase (EC 2.4.99.28). Genes: HHL11_16640 (A0A848H490), HHL11_15920 (A0A848H5X9), ftsW (HHL11_29555, A0A848HCR7), HHL11_26870 (A0A848HDF9), rodA (HHL11_29650, A0A848HF37), mtgA (HHL11_29610, A0A848HHE3), HHL11_28270 (A0A848HIX3)
  [GlcNAc-(1->4)-Mur2Ac(oyl-L-Ala-gamma-D-Glu-L-Lys-D-Ala-D-Ala)](n)-di-trans,octa-cis-undecaprenyl diphosphate + beta-D-GlcNAc-(1->4)-Mur2Ac(oyl-L-Ala-gamma-D-Glu-L-Lys-D-Ala-D-Ala)-di-trans,octa-cis-undecaprenyl diphosphate = [GlcNAc-(1->4)-Mur2Ac(oyl-L-Ala-gamma-D-Glu-L-Lys-D-Ala-D-Ala)](n+1)-di-trans,octa-cis-undecaprenyl diphosphate + di-trans,octa-cis-undecaprenyl diphosphate + H(+) [RHEA:23708]
Member: UDP-N-acetylmuramoyl-tripeptide--D-alanyl-D-alanine ligase (EC 6.3.2.10). Genes: murF (HHL11_29540, A0A848HEM1)
  D-alanyl-D-alanine + UDP-N-acetyl-alpha-D-muramoyl-L-alanyl-gamma-D-glutamyl-meso-2,6-diaminopimelate + ATP = UDP-N-acetyl-alpha-D-muramoyl-L-alanyl-gamma-D-glutamyl-meso-2,6-diaminopimeloyl-D-alanyl-D-alanine + ADP + phosphate + H(+) [RHEA:28374]
Member: phospho-N-acetylmuramoyl-pentapeptide-transferase (EC 2.7.8.13). Genes: mraY (HHL11_29545, A0A848HEM5)
  UDP-N-acetyl-alpha-D-muramoyl-L-alanyl-gamma-D-glutamyl-meso-2,6-diaminopimeloyl-D-alanyl-D-alanine + di-trans,octa-cis-undecaprenyl phosphate = di-trans,octa-cis-undecaprenyl diphospho-N-acetyl-alpha-D-muramoyl-L-alanyl-D-glutamyl-meso-2,6-diaminopimeloyl-D-alanyl-D-alanine + UMP [RHEA:28386]
Member: undecaprenyldiphospho-muramoylpentapeptide beta-N-acetylglucosaminyltransferase (EC 2.4.1.227). Genes: murG (HHL11_29560, A0A848HHD0)
  di-trans,octa-cis-undecaprenyl diphospho-N-acetyl-alpha-D-muramoyl-L-alanyl-D-glutamyl-meso-2,6-diaminopimeloyl-D-alanyl-D-alanine + UDP-N-acetyl-alpha-D-glucosamine = di-trans,octa-cis-undecaprenyl diphospho-[N-acetyl-alpha-D-glucosaminyl-(1->4)]-N-acetyl-alpha-D-muramoyl-L-alanyl-D-glutamyl-meso-2,6-diaminopimeloyl-D-alanyl-D-alanine + UDP + H(+) [RHEA:31227]
Other members. Genes: HHL11_01555 (A0A848GUY2), murJ (HHL11_14345, A0A848H286), mrdA (HHL11_10405, A0A848H371), HHL11_16670 (A0A848H7A7), ftsI (HHL11_29530, A0A848HBT5), HHL11_15370 (A0A848HC50), HHL11_32440 (A0A848HGB8), mrdA (HHL11_33150, A0A848HGQ0)
